# Phototransduction - fly - Pectinophora gossypiella (pink bollworm)
KEGG pathway pgw04745
Organism: Pectinophora gossypiella (pink bollworm) (Eukaryotes > Animals > Insects > Lepidoptera)
Genes are placed on KEGG's reference pathway by orthology. The organism may not use every step.
Class: Organismal Systems > Sensory system

Interactions and regulation (reference wiring, genes placed by orthology)
- Galphaq/Gbeta76C/Ggamma30A activates Plc21C/norpA.
- Plc21C/norpA activates Diacylglycerol and D-myo-Inositol 1,4,5-trisphosphate.
- Arachidonate activates 126366498 [TRPC4].
- Calcium cation acts indirectly on 126366498 [TRPC4].

Genes
- Galphaq (126369685): guanine nucleotide-binding protein G(q) subunit alpha isoform X1 [K04634]
- Gbeta76C (126380719): guanine nucleotide-binding protein subunit beta-2 [K07972]
- Ggamma30A (126369013): guanine nucleotide-binding protein subunit gamma-e [K04547]
- Plc21C (126368156): 1-phosphatidylinositol 4,5-bisphosphate phosphodiesterase classes I and II-like isoform X1 [K05858; EC 3.1.4.11]
- norpA (126373075): 1-phosphatidylinositol 4,5-bisphosphate phosphodiesterase isoform X1 [K05858; EC 3.1.4.11]
- 126366498: transient receptor potential-gamma protein-like isoform X1 [K04967]
